One subsystem of 10181 (GEMsforTrophicLevels), a genome-scale metabolic model of Heterocephalus glaber: 8 reactions and 6 genes.

- H+ + lipoic acid + NADH <-> dihydrolipoate + NAD+ in the cytosol. Dihydrolipoyl Dehydrogenase (EC 1.8.1.4), encoded by Dld or ENSHGLG00000009802.
- ATP + H+ + lipoic acid -> lipoyl-AMP + PPi in the cytosol. HMR_6398 (EC 2.7.7.63), encoded by ENSHGLG00000004904. PMID 10103005.
- apoA1 + lipoyl-AMP -> [protein]-N6-(lipoyl)lysine + AMP + H+ in the cytosol. HMR_6399 (EC 2.7.7.63), encoded by ENSHGLG00000004904.
- [protein]-N6-(lipoyl)lysine + H+ + NADH <-> [protein]-N6-(dihydrolipoyl)lysine + NAD+ in the cytosol. HMR_6404 (EC 1.8.1.4), encoded by Dld or ENSHGLG00000009802.
- 5 H+ + 7 NADPH + octanoyl-[ACP] + 2 PAPS + 2 SAM -> 2 5-deoxyadenosine + 6 H2O + lipoyl-[ACP] + 2 methionine + 7 NADP+ + 2 PAP in the cytosol. HMR_6400 (EC 2.8.1.8, 2.3.1.181), encoded by Lias or Lipt2 or ENSHGLG00000018647.
- apoA1 + lipoyl-[ACP] -> [ACP] + [protein]-N6-(lipoyl)lysine in the cytosol. HMR_6401 (EC 2.3.1.181), encoded by Lipt2.
- apoA1 + octanoyl-[ACP] -> [ACP] + [protein]-N6-(octanoyl)lysine in the cytosol. HMR_6402 (EC 2.3.1.181), encoded by Lipt2.
- [protein]-N6-(octanoyl)lysine + 5 H+ + 7 NADPH + 2 PAPS + 2 SAM -> [protein]-N6-(lipoyl)lysine + 2 5-deoxyadenosine + 6 H2O + 2 methionine + 7 NADP+ + 2 PAP in the cytosol. HMR_6403 (EC 2.8.1.8), encoded by Lias or ENSHGLG00000018647.

Subsystem: Lipoic acid metabolism